Biotin biosynthesis in Crenothrix polyspora

Class: Cofactor biosynthesis. Proteins placed by automatic annotation (unreviewed entries).

Sub-pathway: 7,8-diaminononanoate from 8-amino-7-oxononanoate (SAM route)
Step 1 of 1: adenosylmethionine--8-amino-7-oxononanoate transaminase (EC 2.6.1.62). Genes: bioA (CRENPOLYSF2_2670005, A0A1R4H812), bioA (CRENPOLYSF1_670053, A0A1R4HGI8)
  (8S)-8-amino-7-oxononanoate + S-adenosyl-L-methionine = S-adenosyl-4-methylsulfanyl-2-oxobutanoate + (7R,8S)-7,8-diammoniononanoate [RHEA:16861]

Sub-pathway: biotin from 7,8-diaminononanoate
Step 1 of 2: dethiobiotin synthase (EC 6.3.3.3). Genes: bioD (CRENPOLYSF1_190074, A0A1R4H5H1), bioD (CRENPOLYSF2_2710003, A0A1R4H979)
  (7R,8S)-7,8-diammoniononanoate + CO2 + ATP = (4R,5S)-dethiobiotin + ADP + phosphate + 3 H(+) [RHEA:15805]
Step 2 of 2: biotin synthase (EC 2.8.1.6). Genes: bioB (CRENPOLYSF1_190070, A0A1R4H5E0), bioB (CRENPOLYSF2_2710007, A0A1R4H8F3)
  (4R,5S)-dethiobiotin + (sulfur carrier)-SH + 2 reduced [2Fe-2S]-[ferredoxin] + 2 S-adenosyl-L-methionine = (sulfur carrier)-H + biotin + 2 5'-deoxyadenosine + 2 L-methionine + 2 oxidized [2Fe-2S]-[ferredoxin] [RHEA:22060]

Not placed at a step:
Member: malonyl-[acyl-carrier protein] O-methyltransferase (EC 2.1.1.197). Genes: bioC (CRENPOLYSF1_190073, A0A1R4H586), bioC (CRENPOLYSF2_2710004, A0A1R4H8T4)
  malonyl-[ACP] + S-adenosyl-L-methionine = malonyl-[ACP] methyl ester + S-adenosyl-L-homocysteine [RHEA:17105]
Member: 8-amino-7-oxononanoate synthase (EC 2.3.1.47). Genes: bioF (CRENPOLYSF1_190071, A0A1R4H6C3), bioF (CRENPOLYSF2_2710006, A0A1R4H858)
  6-carboxyhexanoyl-[ACP] + L-alanine + H(+) = (8S)-8-amino-7-oxononanoate + holo-[ACP] + CO2 [RHEA:42288]
